Organism: Vombatus ursinus. Proteins placed by automatic annotation (unreviewed entries).

Sub-pathway: protoheme from protoporphyrin-IX
Step 1 of 1: protoporphyrin ferrochelatase (EC 4.98.1.1). Genes: FECH (A0A4X2K3M7)
  heme b + 2 H(+) = protoporphyrin IX + Fe(2+) [RHEA:22584]

Pathway: protoheme biosynthesis (porphyrin-containing compound metabolism) in Vombatus ursinus.
